Organism: Theileria annulata. Proteins placed by automatic annotation (unreviewed entries).

Other members. Genes: TA19690 (Q4UGK1)

Pathway: L-lysine degradation via saccharopine pathway (amino-acid degradation) in Theileria annulata.
